Organism: Brassica rapa
Source: MapMan bin assignment (PLAZA 5.0)

Genes assigned to this bin (2):
- BraA02t05622Z
- BraA10t43969Z

MapMan bin: RNA processing > RNA surveillance > mRNA deadenylation-dependent decay > XRN4-exoribonuclease cofactor (LARP1)
Identifier: 16.4.2.4
Parent bin: RNA processing > RNA surveillance > mRNA deadenylation-dependent decay
